UDP-alpha-D-glucuronate biosynthesis in Bordetella genomosp. 8

Class: Nucleotide-sugar biosynthesis. Proteins placed by automatic annotation (unreviewed entries).

Sub-pathway: UDP-alpha-D-glucuronate from UDP-alpha-D-glucose
Step 1 of 1: UDP-glucose 6-dehydrogenase (EC 1.1.1.22). Genes: CAL12_01065 (A0A1W6YEY8)
  UDP-alpha-D-glucose + 2 NAD(+) + H2O = UDP-alpha-D-glucuronate + 2 NADH + 3 H(+) [RHEA:23596]
